L-proline biosynthesis in Meiothermus luteus

Class: Amino-acid biosynthesis. Proteins placed by automatic annotation (unreviewed entries).

Sub-pathway: L-glutamate 5-semialdehyde from L-glutamate
Step 1 of 2: glutamate 5-kinase (EC 2.7.2.11). Genes: proB (Mlute_00874, A0A399EVM3)
  L-glutamate + ATP = L-glutamyl 5-phosphate + ADP [RHEA:14877]
Step 2 of 2: glutamate-5-semialdehyde dehydrogenase (EC 1.2.1.41). Genes: proA (Mlute_00873, A0A399EYU9)
  L-glutamate 5-semialdehyde + phosphate + NADP(+) = L-glutamyl 5-phosphate + NADPH + H(+) [RHEA:19541]

Sub-pathway: L-proline from L-glutamate 5-semialdehyde
Step 1 of 1: pyrroline-5-carboxylate reductase (EC 1.5.1.2). Genes: proC (Mlute_00639, A0A399EWH2)
  L-proline + NAD(+) = (S)-1-pyrroline-5-carboxylate + NADH + 2 H(+) [RHEA:14105]
  L-proline + NADP(+) = (S)-1-pyrroline-5-carboxylate + NADPH + 2 H(+) [RHEA:14109]
